Organism: Salmonella bongori serovar 66:z41:- str. SA19983605. Proteins placed by automatic annotation (unreviewed entries).

Sub-pathway: UDP from UMP (UMPK route)
Step 1 of 1: UMP kinase (EC 2.7.4.22). Genes: pyrH (LFZ56_17335, A0A248KCT4)
  UMP + ATP = UDP + ADP [RHEA:24400]

Sub-pathway: CTP from UDP
Step 2 of 2: CTP synthase (glutamine hydrolyzing) (EC 6.3.4.2). Genes: pyrG (LFZ56_04625, A0A248K5N5)
  UTP + L-glutamine + ATP + H2O = CTP + L-glutamate + ADP + phosphate + 2 H(+) [RHEA:26426]
  UTP + NH4(+) + ATP = CTP + ADP + phosphate + 2 H(+) [RHEA:16597]
  L-glutamine + H2O = L-glutamate + NH4(+) [RHEA:15889]

Pathway: CTP biosynthesis via de novo pathway (pyrimidine metabolism) in Salmonella bongori serovar 66:z41:- str. SA19983605.
